MapMan bin: Protein homeostasis > protein quality control > Hsp60 chaperone system > chaperone (Hsp60)
Species: Populus trichocarpa
Database: MapMan bin assignment (PLAZA 5.0)
Identifier: 19.1.7.1
Parent bin: Protein homeostasis > protein quality control > Hsp60 chaperone system

Genes assigned to this bin (10):
- Potri.015G123600
- LOC7461344 (chaperonin 60 subunit beta 2, chloroplastic)
- LOC7482225 (chaperonin 60 subunit beta 4, chloroplastic)
- LOC18105953 (chaperonin 60 subunit alpha 2, chloroplastic)
- LOC7483228 (chaperonin 60 subunit beta 2, chloroplastic)
- LOC18098223 (ruBisCO large subunit-binding protein subunit alpha)
- LOC7491161 (ruBisCO large subunit-binding protein subunit alpha)
- LOC7482777 (chaperonin CPN60-2, mitochondrial)
- LOC18097124 (chaperonin CPN60-2, mitochondrial)
- LOC7471193 (chaperonin CPN60-2, mitochondrial)
